Organism: Miscanthus sinensis
Source: MapMan bin assignment (PLAZA 5.0)

Genes assigned to this bin (4):
Misin07G077300, Misin03G241300, Misin02G043800, Misin08G099000

MapMan bin: Solute transport > carrier-mediated transport > ZIP family > metal cation transporter (ZTP)
Identifier: 24.2.11.4
Parent bin: Solute transport > carrier-mediated transport > ZIP family
